# RNA degradation - Rickettsia parkeri
KEGG pathway rpp03018
Organism: Rickettsia parkeri (Prokaryotes > Bacteria > Alphaproteobacteria > Rickettsia)
Projected from a reference pathway through KEGG orthologs, so not all of it need apply to this organism.
Class: Genetic Information Processing > Folding, sorting and degradation

Genes:
  MC1_01800: RNA pyrophosphohydrolase [K08311; EC 3.6.1.-]
  MC1_01910: ribonuclease E [K08300; EC 3.1.26.12]
  MC1_03720: polynucleotide phosphorylase/polyadenylase [K00962; EC 2.7.7.8]
  rho (MC1_03905): transcription termination factor Rho [K03628]
  MC1_03460: Putative hydrolase of the metallo-beta-lactamase superfamily protein [K12574; EC 3.1.-.-]
  dnaK (MC1_01325): molecular chaperone DnaK [K04043]
  MC1_00115: poly(A) polymerase [K00970; EC 2.7.7.19]
